# Phytohormone action > auxin > perception and signal transduction

Organism: Marchantia polymorpha
Source: MapMan bin assignment (PLAZA 5.0)

Phytohormone action > auxin > perception and signal transduction > substrate adaptor of SCF ubiquitin ligase (TIR1/AFB) (1):
Mapoly0035s0062

Phytohormone action > auxin > perception and signal transduction > transcriptional repressor (IAA/AUX) (2):
Mapoly0013s0010 Mapoly0034s0017

Phytohormone action > auxin > perception and signal transduction > transcriptional co-repressor (TPL/TPR) (1):
Mapoly0051s0078

Identifier: 11.2.2
Parent bin: Phytohormone action > auxin
Child terms with annotated genes: Phytohormone action > auxin > perception and signal transduction > substrate adaptor of SCF ubiquitin ligase (TIR1/AFB) (1); Phytohormone action > auxin > perception and signal transduction > transcriptional repressor (IAA/AUX) (2); Phytohormone action > auxin > perception and signal transduction > transcriptional co-repressor (TPL/TPR) (1)
